MapMan bin: Protein modification > phosphorylation > AGC protein kinase superfamily > protein kinase (MAST)
Species: Medicago truncatula
Database: MapMan bin assignment (PLAZA 5.0)
Identifier: 18.4.6.1
Parent bin: Protein modification > phosphorylation > AGC protein kinase superfamily

Genes assigned to this bin (3):
- Medtr4g035835
- Medtr5g069000
- Medtr6g470940
